XMP biosynthesis via de novo pathway in Marivirga sericea

Class: Purine metabolism. Proteins placed by automatic annotation (unreviewed entries).

Sub-pathway: XMP from IMP
Step 1 of 1: IMP dehydrogenase (EC 1.1.1.205). Genes: guaB (SAMN05661096_03782, A0A1X7LCX2)
  IMP + NAD(+) + H2O = XMP + NADH + H(+) [RHEA:11708]
